Lipid metabolism > fatty acid biosynthesis > plastidial fatty acid synthase (ptFAS) system > termination of fatty acid chains
Zostera marina, MapMan bin assignment (PLAZA 5.0)

Identifier: 5.1.4.7
Parent bin: Lipid metabolism > fatty acid biosynthesis > plastidial fatty acid synthase (ptFAS) system
Child terms with annotated genes: Lipid metabolism > fatty acid biosynthesis > plastidial fatty acid synthase (ptFAS) system > termination of fatty acid chains > oleoyl-ACP thioesterase (FATA) (1); Lipid metabolism > fatty acid biosynthesis > plastidial fatty acid synthase (ptFAS) system > termination of fatty acid chains > palmitoyl-ACP thioesterase (FATB) (2)

Lipid metabolism > fatty acid biosynthesis > plastidial fatty acid synthase (ptFAS) system > termination of fatty acid chains > oleoyl-ACP thioesterase (FATA) (1):
- Zosma05g15190

Lipid metabolism > fatty acid biosynthesis > plastidial fatty acid synthase (ptFAS) system > termination of fatty acid chains > palmitoyl-ACP thioesterase (FATB) (2):
Zosma04g07100, Zosma01g05960
